Coenzyme metabolism > chlorophyll metabolism > chlorophyll catabolism > chlorophyll b reductase complex
Calamus simplicifolius, MapMan bin assignment (PLAZA 5.0)

Identifier: 7.13.2.4
Parent bin: Coenzyme metabolism > chlorophyll metabolism > chlorophyll catabolism
Child terms with annotated genes: Coenzyme metabolism > chlorophyll metabolism > chlorophyll catabolism > chlorophyll b reductase complex > component NYC1 (1)

Coenzyme metabolism > chlorophyll metabolism > chlorophyll catabolism > chlorophyll b reductase complex > component NYC1 (1):
CALSI_Maker00037721
